A KEGG organism pathway
Organism: Tateyamaria omphalii (Prokaryotes > Bacteria > Alphaproteobacteria > Tateyamaria)
Derived from the reference map by orthology, which does not show that the pathway is active here.

[Reaction sequence 1]
(1) L-Glutamate => L-Glutamyl 5-phosphate. ATP + L-Glutamate <=> ADP + L-Glutamyl 5-phosphate (R00239, EC 2.7.2.11). Catalysed by glutamate 5-kinase: BWR18_07215.
(2) L-Glutamyl 5-phosphate => L-Glutamate 5-semialdehyde. L-Glutamate 5-semialdehyde + Orthophosphate + NADP+ <=> L-Glutamyl 5-phosphate + NADPH + H+ (R03313, EC 1.2.1.41). Catalysed by glutamate-5-semialdehyde dehydrogenase: BWR18_07210.
(3) L-Glutamate 5-semialdehyde <=> (S)-1-Pyrroline-5-carboxylate. L-Glutamate 5-semialdehyde <=> (S)-1-Pyrroline-5-carboxylate + H2O (R03314). Non-enzymatic.
(4) (S)-1-Pyrroline-5-carboxylate <=> L-Proline. L-Proline + NADP+ <=> (S)-1-Pyrroline-5-carboxylate + NADPH + H+ (R01251, EC 1.5.1.2). Catalysed by pyrroline-5-carboxylate reductase: BWR18_11380.

[Reaction sequence 2 (genes listed for only part of it)]
(1) Putrescine => gamma-L-Glutamylputrescine. Reaction R07414. No gene is listed for this step.
(2) gamma-L-Glutamylputrescine => gamma-Glutamyl-gamma-aminobutyraldehyde. gamma-L-Glutamylputrescine + H2O + Oxygen <=> gamma-Glutamyl-gamma-aminobutyraldehyde + Ammonia + Hydrogen peroxide (R07415, EC 1.4.3.-). Catalysed by gamma-glutamylputrescine oxidase: BWR18_04610.
(3) gamma-Glutamyl-gamma-aminobutyraldehyde => 4-(L-gamma-Glutamylamino)butanoate. gamma-Glutamyl-gamma-aminobutyraldehyde + NAD+ + H2O <=> 4-(L-gamma-Glutamylamino)butanoate + NADH + H+ (R07417, EC 1.2.1.99). Catalysed by 4-(gamma-glutamylamino)butanal dehydrogenase: BWR18_11965. Alternatively: gamma-Glutamyl-gamma-aminobutyraldehyde + NADP+ + H2O <=> 4-(L-gamma-Glutamylamino)butanoate + NADPH + H+ (R07418, EC 1.2.1.99). Catalysed by 4-(gamma-glutamylamino)butanal dehydrogenase: BWR18_11965.
(4) 4-(L-gamma-Glutamylamino)butanoate => 4-Aminobutanoate. Reaction R07419. No gene is listed for this step.

[Reaction sequence 3 (genes listed for only part of it)]
(1) Putrescine => N-Acetylputrescine. Reaction R01156. No gene is listed for this step.
(2) N-Acetylputrescine => N4-Acetylaminobutanal. N-Acetylputrescine + H2O + Oxygen <=> N4-Acetylaminobutanal + Ammonia + Hydrogen peroxide (R04025, EC 1.4.3.4). Catalysed by monoamine oxidase: BWR18_15485.
(3) N4-Acetylaminobutanal => 4-Acetamidobutanoate. N4-Acetylaminobutanal + NAD+ + H2O <=> 4-Acetamidobutanoate + NADH + H+ (R05050, EC 1.2.1.3). Catalysed by aldehyde dehydrogenase (NAD+): BWR18_20335, BWR18_17945.
(4) 4-Acetamidobutanoate => 4-Aminobutanoate. Reaction R01987. No gene is listed for this step.

[Further reactions]
Agmatine => Putrescine. Agmatine + H2O <=> Putrescine + Urea (R01157, EC 3.5.3.11). Catalysed by agmatinase: BWR18_15705, BWR18_07530, BWR18_06290.
(S)-1-Pyrroline-5-carboxylate <=> L-Proline. L-Proline + NAD+ <=> (S)-1-Pyrroline-5-carboxylate + NADH + H+ (R01248, EC 1.5.1.2). Catalysed by pyrroline-5-carboxylate reductase: BWR18_11380.
L-Arginine => L-Ornithine. L-Arginine + H2O <=> L-Ornithine + Urea (R00551, EC 3.5.3.1). Catalysed by arginase: BWR18_05975.
4-Guanidinobutanamide => 4-Guanidinobutanoate. 4-Guanidinobutanamide + H2O <=> 4-Guanidinobutanoate + Ammonia (R03180, EC 3.5.1.4). Catalysed by amidase: BWR18_03625, BWR18_05815.
4-Guanidinobutanoate <=> 4-Aminobutanoate. 4-Guanidinobutanoate + H2O <=> 4-Aminobutanoate + Urea (R01990, EC 3.5.3.7). Catalysed by guanidinobutyrase: BWR18_06295.
L-Arginine => 5-Guanidino-2-oxopentanoate. L-Arginine + Pyruvate <=> 5-Guanidino-2-oxopentanoate + L-Alanine (R08197, EC 2.6.1.84). Catalysed by arginine:pyruvate transaminase: BWR18_08205.
5-Guanidino-2-oxopentanoate => 4-Guanidinobutanal. 5-Guanidino-2-oxopentanoate <=> 4-Guanidinobutanal + CO2 (R03178, EC 4.1.1.75). Catalysed by 5-guanidino-2-oxopentanoate decarboxylase: BWR18_04905.
4-Aminobutyraldehyde => 4-Aminobutanoate. 4-Aminobutyraldehyde + NADP+ + H2O <=> 4-Aminobutanoate + NADPH + H+ (R01986, EC 1.2.1.3). Catalysed by aldehyde dehydrogenase (NAD+): BWR18_20335, BWR18_17945.
4-Aminobutyraldehyde => 4-Aminobutanoate. 4-Aminobutyraldehyde + NAD+ + H2O <=> 4-Aminobutanoate + NADH + H+ (R02549, EC 1.2.1.3). Catalysed by aldehyde dehydrogenase (NAD+): BWR18_20335, BWR18_17945.
Putrescine => 4-Aminobutyraldehyde. Putrescine + Pyruvate <=> 4-Aminobutyraldehyde + L-Alanine (R08714, EC 2.6.1.113). Catalysed by putrescine---pyruvate transaminase: BWR18_17450.
Creatine => Urea + Sarcosine. Creatine + H2O <=> Sarcosine + Urea (R01566, EC 3.5.3.3). Catalysed by creatinase: BWR18_15040.
Creatinine <=> Creatine. Creatinine + H2O <=> Creatine (R01884, EC 3.5.2.10). Catalysed by creatinine amidohydrolase: BWR18_00790.
Creatinine => N-Methylhydantoin. Creatinine + H2O <=> N-Methylhydantoin + Ammonia (R02922, EC 3.5.4.21). Catalysed by cytosine/creatinine deaminase: BWR18_00815, BWR18_14070, BWR18_15695.
L-1-Pyrroline-3-hydroxy-5-carboxylate => Hydroxyproline. Hydroxyproline + NAD+ <=> L-1-Pyrroline-3-hydroxy-5-carboxylate + NADH + H+ (R03291, EC 1.5.1.2). Catalysed by pyrroline-5-carboxylate reductase: BWR18_11380.
L-1-Pyrroline-3-hydroxy-5-carboxylate => Hydroxyproline. Hydroxyproline + NADP+ <=> L-1-Pyrroline-3-hydroxy-5-carboxylate + NADPH + H+ (R03293, EC 1.5.1.2). Catalysed by pyrroline-5-carboxylate reductase: BWR18_11380.
L-erythro-4-Hydroxyglutamate => (4R)-4-Hydroxy-2-oxoglutarate. L-erythro-4-Hydroxyglutamate + 2-Oxoglutarate <=> (4R)-4-Hydroxy-2-oxoglutarate + L-Glutamate (R05052, EC 2.6.1.1). Catalysed by aspartate aminotransferase: BWR18_04390; aspartate aminotransferase: BWR18_14940.
L-erythro-4-Hydroxyglutamate => (4R)-4-Hydroxy-2-oxoglutarate. D-Aspartate + (4R)-4-Hydroxy-2-oxoglutarate <=> Oxaloacetate + L-erythro-4-Hydroxyglutamate (R05053, EC 2.6.1.21). Catalysed by D-alanine transaminase: BWR18_14520.
L-Ornithine <=> L-Proline. L-Ornithine <=> L-Proline + Ammonia (R00671, EC 4.3.1.12). Catalysed by ornithine cyclodeaminase: BWR18_05970.
Peptide => L-Proline. Peptide + H2O <=> L-Proline + Peptide (R00135, EC 3.4.11.5). Catalysed by proline iminopeptidase: BWR18_07175, BWR18_16755.

The pathway described above: Arginine and proline metabolism - Tateyamaria omphalii
KEGG pathway tom00330
Class: Metabolism > Amino acid metabolism

[Modules complete in this genome]
Proline biosynthesis, glutamate => proline (M00015)
